One subsystem of Path2Models BMID000000140520, a genome-scale metabolic model of Medicago truncatula: 76 reactions and 102 genes.
The model assigns no subsystems; reactions are grouped by the KEGG pathway of their KEGG reaction, so a group may be only a fragment of its pathway. Arrows are two-way because the pipeline did not curate directions.

1. ATP:UMP phosphotransferase, EC 2.7.4.14, 2.7.4.22, 2.7.4.25, 2.7.4.4
   UDP + ADP ⇌ ATP + UMP(2-)  (intracellular)
   Genes: MTR_8g093330 or MTR_5g068940 or MTR_8g009520
   KEGG R00158

2. UDP phosphohydrolase, EC 3.1.3.31, 3.6.1.15, 3.6.1.22, 3.6.1.42, 3.6.1.5, 3.6.1.6, 3.6.1.9, 3.6.4.9
   UDP + H2O ⇌ H(+) + UMP(2-) + phosphate  (intracellular)
   Genes: MTR_5g040710 or MTR_7g085090
   KEGG R00155

3. ATP:uridine 5'-phosphotransferase, EC 2.7.1.48
   H(+) + ADP + UMP(2-) ⇌ uridine + ATP  (intracellular)
   Genes: MTR_3g061030 or MTR_4g103620 or MTR_5g096660
   KEGG R00964

4. UTP:uridine 5'-phosphotransferase, EC 2.7.1.48
   2 H(+) + UDP + UMP(2-) ⇌ UTP (3-) + uridine  (intracellular)
   Genes: MTR_3g061030 or MTR_4g103620 or MTR_5g096660
   KEGG R00967

5. GTP:uridine 5'-phosphotransferase, EC 2.7.1.48
   H(+) + uridine + GTP ⇌ H(+) + GDP(2-) + UMP(2-)  (intracellular)
   Genes: MTR_3g061030 or MTR_4g103620 or MTR_5g096660
   KEGG R00968

6. GTP:cytidine 5'-phosphotransferase, EC 2.7.1.-, 2.7.1.48
   H(+) + cytidine + GTP ⇌ H(+) + GDP(2-) + CMP  (intracellular)
   Genes: MTR_3g061030 or MTR_4g103620 or MTR_5g096660
   KEGG R00517

7. ITP:uridine 5'-phosphotransferase, EC 2.7.1.48
   2 H(+) + UMP(2-) + IDP ⇌ uridine + ITP(3-)  (intracellular)
   Genes: MTR_3g061030 or MTR_4g103620 or MTR_5g096660
   KEGG R00970

8. ITP:cytidine 5'-phosphotransferase, EC 2.7.1.48
   2 H(+) + CMP + IDP ⇌ cytidine + ITP(3-)  (intracellular)
   Genes: MTR_3g061030 or MTR_4g103620 or MTR_5g096660
   KEGG R00962

9. ATP:cytidine 5'-phosphotransferase, EC 2.7.1.-, 2.7.1.48, 2.7.1.76
   H(+) + CMP + ADP ⇌ ATP + cytidine  (intracellular)
   Genes: MTR_3g061030 or MTR_4g103620 or MTR_5g096660
   KEGG R00513

10. UTP:cytidine 5'-phosphotransferase, EC 2.7.1.48
   2 H(+) + UDP + CMP ⇌ UTP (3-) + cytidine  (intracellular)
   Genes: MTR_3g061030 or MTR_4g103620 or MTR_5g096660
   KEGG R00516

11. dATP:cytidine 5'-phosphotransferase, EC 2.7.1.48
   H(+) + CMP + dADP ⇌ dATP + cytidine  (intracellular)
   Genes: MTR_3g061030 or MTR_4g103620 or MTR_5g096660
   KEGG R01548

12. dGTP:cytidine 5'-phosphotransferase, EC 2.7.1.48
   2 H(+) + CMP + dGDP ⇌ cytidine + dGTP(3-)  (intracellular)
   Genes: MTR_3g061030 or MTR_4g103620 or MTR_5g096660
   KEGG R02091

13. dTTP:cytidine 5'-phosphotransferase, EC 2.7.1.48
   2 H(+) + dTDP + CMP ⇌ cytidine + dTTP(3-)  (intracellular)
   Genes: MTR_3g061030 or MTR_4g103620 or MTR_5g096660
   KEGG R02096

14. dCTP:cytidine 5'-phosphotransferase, EC 2.7.1.48
   2 H(+) + CMP + dCDP ⇌ cytidine + dCTP(3-)  (intracellular)
   Genes: MTR_3g061030 or MTR_4g103620 or MTR_5g096660
   KEGG R02371

15. dUTP:cytidine 5'-phosphotransferase, EC 2.7.1.48
   2 H(+) + CMP + dUDP ⇌ cytidine + dUTP(3-)  (intracellular)
   Genes: MTR_3g061030 or MTR_4g103620 or MTR_5g096660
   KEGG R02372

16. Cytidine-5'-monophosphate phosphohydrolase, EC 3.1.3.1, 3.1.3.2, 3.1.3.5
   H2O + CMP ⇌ cytidine + phosphate  (intracellular)
   Genes: MTR_070s0018 or MTR_1g090380 or MTR_1g104500 or MTR_2g099720 or MTR_5g006290
   KEGG R00511

17. Cytidine aminohydrolase, EC 3.5.4.5
   H(+) + H2O + cytidine ⇌ NH4(+) + uridine  (intracellular)
   Genes: MTR_6g092660 or MTR_8g101570
   KEGG R01878

18. UTP:ammonia ligase (ADP-forming), EC 6.3.4.2
   2 H(+) + CTP(3-) + ADP + phosphate ⇌ UTP (3-) + NH4(+) + ATP  (intracellular)
   Genes: MTR_1g087440 or MTR_2g062770 or MTR_8g070540
   KEGG R00571

19. N-Carbamoyl-beta-alanine amidohydrolase, EC 3.5.1.6
   2 H(+) + H2O + N-carbamoyl-beta-alaninate ⇌ CO(2) + beta-alanine zwitterion + NH4(+)  (intracellular)
   Genes: MTR_4g093570
   KEGG R00905

20. 3-Ureidoisobutyrate amidohydrolase, EC 3.5.1.6
   2 H(+) + 3-ureido-isobutyrate + H2O ⇌ CO(2) + NH4(+) + 3-aminoisobutyric acid  (intracellular)
   Genes: MTR_4g093570
   KEGG R04666

21. orotidine-5'-phosphate carboxy-lyase (UMP-forming), EC 4.1.1.23
   H(+) + orotidine 5'-phosphate(3-) ⇌ CO(2) + UMP(2-)  (intracellular)
   Genes: MTR_1g025060 or MTR_3g017580
   KEGG R00965

22. dATP:uridine 5'-phosphotransferase, EC 2.7.1.48
   H(+) + dADP + UMP(2-) ⇌ dATP + uridine  (intracellular)
   Genes: MTR_3g061030 or MTR_4g103620 or MTR_5g096660
   KEGG R01549

23. dGTP:uridine 5'-phosphotransferase, EC 2.7.1.48
   2 H(+) + dGDP + UMP(2-) ⇌ uridine + dGTP(3-)  (intracellular)
   Genes: MTR_3g061030 or MTR_4g103620 or MTR_5g096660
   KEGG R01880

24. dTTP:uridine 5'-phosphotransferase, EC 2.7.1.48
   2 H(+) + dTDP + UMP(2-) ⇌ uridine + dTTP(3-)  (intracellular)
   Genes: MTR_3g061030 or MTR_4g103620 or MTR_5g096660
   KEGG R02097

25. deoxythymidine triphosphate:DNA deoxynucleotidyltransferase (DNA-directed), EC 2.7.7.7
   diphosphate(3-) + DNA ⇌ dTTP(3-) + DNA  (intracellular)
   Genes: MTR_114s0017 or MTR_116s0014 or MTR_119s0011 or MTR_119s0014 or MTR_2g075820 or MTR_3g050110 or MTR_3g050140 or MTR_3g062490 or MTR_3g085750 or MTR_3g096560 or MTR_4g054980 or MTR_5g017060 or MTR_5g017070 or MTR_5g092100 or MTR_7g093210 or MTR_8g097160 or MTR_7g113380
   KEGG R00378

26. Deoxycytidine triphosphate:DNA deoxynucleotidyltransferase (DNA-directed), EC 2.7.7.7
   diphosphate(3-) + DNA ⇌ dCTP(3-) + DNA  (intracellular)
   Genes: MTR_114s0017 or MTR_116s0014 or MTR_119s0011 or MTR_119s0014 or MTR_2g075820 or MTR_3g050110 or MTR_3g050140 or MTR_3g062490 or MTR_3g085750 or MTR_3g096560 or MTR_4g054980 or MTR_5g017060 or MTR_5g017070 or MTR_5g092100 or MTR_7g093210 or MTR_8g097160 or MTR_7g113380
   KEGG R00377

27. dCTP:uridine 5'-phosphotransferase, EC 2.7.1.48
   2 H(+) + dCDP + UMP(2-) ⇌ uridine + dCTP(3-)  (intracellular)
   Genes: MTR_3g061030 or MTR_4g103620 or MTR_5g096660
   KEGG R02327

28. ATP:dCDP phosphotransferase, EC 2.7.4.6
   H(+) + ATP + dCDP ⇌ dCTP(3-) + ADP  (intracellular)
   Genes: MTR_4g104030
   KEGG R02326

29. dUTP:uridine 5'-phosphotransferase, EC 2.7.1.48
   2 H(+) + dUDP + UMP(2-) ⇌ uridine + dUTP(3-)  (intracellular)
   Genes: MTR_3g061030 or MTR_4g103620 or MTR_5g096660
   KEGG R02332

30. ATP:dUDP phosphotransferase, EC 2.7.4.6
   H(+) + ATP + dUDP ⇌ dUTP(3-) + ADP  (intracellular)
   Genes: MTR_4g104030
   KEGG R02331

31. dUTP nucleotidohydrolase, EC 3.6.1.19, 3.6.1.23
   H2O + dUTP(3-) ⇌ H(+) + diphosphate(3-) + dUMP  (intracellular)
   Genes: MTR_134s0027
   KEGG R02100

32. dCMP aminohydrolase, EC 3.5.4.12, 3.5.4.14
   H(+) + H2O + dCMP(2-) ⇌ NH4(+) + dUMP  (intracellular)
   Genes: MTR_4g103300
   KEGG R01663

33. ATP:dUMP phosphotransferase, EC 2.7.4.14, 2.7.4.22, 2.7.4.25, 2.7.4.4, 2.7.4.9, 2.7.4.-
   dUDP + ADP ⇌ dUMP + ATP  (intracellular)
   Genes: MTR_1g092440
   KEGG R02098

34. ATP:deoxyuridine 5'-phosphotransferase, EC 2.7.1.21, 2.7.1.76
   H(+) + dUMP + ADP ⇌ ATP + 2'-deoxyuridine  (intracellular)
   Genes: MTR_3g083230
   KEGG R02099

35. Deoxycytidine aminohydrolase, EC 3.5.4.14, 3.5.4.5
   H(+) + H2O + 2'-deoxycytidine ⇌ NH4(+) + 2'-deoxyuridine  (intracellular)
   Genes: MTR_6g092660 or MTR_8g101570
   KEGG R02485

36. 5,10-Methylenetetrahydrofolate:dUMP C-methyltransferase, EC 2.1.1.45
   (6R)-5,10-methylenetetrahydrofolate + dUMP ⇌ dTMP + dihydrofolate(2-)  (intracellular)
   Genes: MTR_3g117080 or MTR_4g070670
   KEGG R02101

37. ATP:dTMP phosphotransferase, EC 2.7.4.12, 2.7.4.9
   dTDP + ADP ⇌ dTMP + ATP  (intracellular)
   Genes: MTR_1g092440
   KEGG R02094

38. dTDP phosphohydrolase, EC 3.1.3.2, 3.6.1.15, 3.6.1.5
   dTDP + H2O ⇌ H(+) + dTMP + phosphate  (intracellular)
   Genes: MTR_5g040710 or MTR_7g085090
   KEGG R02092

39. Thymidylate 5'-phosphohydrolase, EC 3.1.3.35, 3.1.3.5
   H2O + dTMP ⇌ thymidine + phosphate  (intracellular)
   Genes: MTR_070s0018 or MTR_1g090380 or MTR_1g104500 or MTR_2g099720 or MTR_5g006290
   KEGG R01569

40. ATP:thymidine 5'-phosphotransferase, EC 2.7.1.21
   H(+) + dTMP + ADP ⇌ ATP + thymidine  (intracellular)
   Genes: MTR_3g083230
   KEGG R01567

41. Orotidine-5'-phosphate:diphosphate phospho-alpha-D-ribosyl-transferase, EC 2.4.2.10
   orotate + 5-phosphoribosyl diphosphate ⇌ diphosphate(3-) + orotidine 5'-phosphate(3-)  (intracellular)
   Genes: MTR_1g025060 or MTR_3g017580
   KEGG R01870

42. UTP:RNA uridylyltransferase, EC 2.7.7.48, 2.7.7.52, 2.7.7.6
   diphosphate(3-) + A 3'-phosphopolynucleotide ⇌ UTP (3-) + A 3'-phosphopolynucleotide  (intracellular)
   Genes: MTR_036s0066 or MTR_1g023500 or MTR_1g031730 or MTR_1g080300 or MTR_1g101100 or MTR_2g027530 or MTR_2g034520 or MTR_2g037460 or MTR_2g037880 or MTR_2g063190 or MTR_3g023230 or MTR_3g060690 or MTR_3g062770 or MTR_3g062790 or MTR_3g102420 or MTR_4g034840 or MTR_4g035060 or MTR_4g051120 or MTR_4g061800 or MTR_4g084150 or MTR_4g086290 or MTR_4g096810 or MTR_4g124030 or MTR_4g133090 or MTR_5g005470 or MTR_5g019810 or MTR_5g023020 or MTR_5g030180 or MTR_5g034050 or MTR_7g020830 or MTR_7g069560 or MTR_7g090220 or MTR_7g092450 or MTR_7g104810 or MTR_7g116700 or MTR_7g116750 or MTR_8g011890 or MTR_8g023480 or MTR_8g072680 or rpoA or rpoC2 or rpoC1 or rpoB
   KEGG R00443

43. polyribonucleotide:phosphate uridylyltransferase, EC 2.7.7.8
   UDP + A 3'-phosphopolynucleotide ⇌ A 3'-phosphopolynucleotide + phosphate  (intracellular)
   Genes: MTR_6g005460 or MTR_7g086640
   KEGG R00438

44. CTP:RNA cytidylyltransferase (DNA-directed), EC 2.7.7.48, 2.7.7.6
   A 3'-phosphopolynucleotide + CTP(3-) ⇌ diphosphate(3-) + A 3'-phosphopolynucleotide  (intracellular)
   Genes: MTR_036s0066 or MTR_1g023500 or MTR_1g031730 or MTR_1g080300 or MTR_1g101100 or MTR_2g027530 or MTR_2g034520 or MTR_2g037460 or MTR_2g037880 or MTR_2g063190 or MTR_3g023230 or MTR_3g060690 or MTR_3g062770 or MTR_3g062790 or MTR_3g102420 or MTR_4g034840 or MTR_4g035060 or MTR_4g051120 or MTR_4g061800 or MTR_4g084150 or MTR_4g086290 or MTR_4g096810 or MTR_4g124030 or MTR_4g133090 or MTR_5g005470 or MTR_5g019810 or MTR_5g023020 or MTR_5g030180 or MTR_5g034050 or MTR_7g020830 or MTR_7g069560 or MTR_7g090220 or MTR_7g092450 or MTR_7g104810 or MTR_7g116700 or MTR_7g116750 or MTR_8g011890 or MTR_8g023480 or MTR_8g072680 or rpoA or rpoC2 or rpoC1 or rpoB
   KEGG R00442

45. polyribonucleotide:phosphate cytidylyltransferase, EC 2.7.7.8
   CDP + A 3'-phosphopolynucleotide ⇌ A 3'-phosphopolynucleotide + phosphate  (intracellular)
   Genes: MTR_6g005460 or MTR_7g086640
   KEGG R00440

46. Uridine triphosphate pyrophosphohydrolase, EC 3.1.3.31, 3.1.4.1, 3.6.1.19, 3.6.1.23, 3.6.1.8, 3.6.1.9
   H(+) + diphosphate(3-) + UMP(2-) ⇌ UTP (3-) + H2O  (intracellular)
   Genes: MTR_134s0027
   KEGG R00662

47. ATP:UDP phosphotransferase, EC 2.7.4.6
   H(+) + UDP + ATP ⇌ UTP (3-) + ADP  (intracellular)
   Genes: MTR_4g104030
   KEGG R00156

48. UTP:L-glutamine amido-ligase (ADP-forming), EC 6.3.4.2
   2 H(+) + CTP(3-) + ADP + L-glutamate + phosphate ⇌ UTP (3-) + H2O + ATP + L-glutamine zwitterion  (intracellular)
   Genes: MTR_1g087440 or MTR_2g062770 or MTR_8g070540
   KEGG R00573

49. hydrogen-carbonate:L-glutamine amido-ligase (ADP-forming, carbamate-phosphorylating), EC 6.3.5.5
   H2O + 2 ATP + L-glutamine zwitterion + bicarbonate ⇌ 2 H(+) + carbamoyl phosphate(2-) + 2 ADP + L-glutamate + phosphate  (intracellular)
   Genes: MTR_2g093280 or MTR_4g103830
   KEGG R00575

50. carbamoyl-phosphate:L-aspartate carbamoyltransferase, EC 2.1.3.2
   H(+) + N-carbamoyl-L-aspartate(2-) + phosphate ⇌ carbamoyl phosphate(2-) + L-aspartate(1-)  (intracellular)
   Genes: MTR_4g096900 or MTR_5g093570
   KEGG R01397

51. UTP phosphohydrolase, EC 3.1.3.31, 3.1.3.8, 3.6.1.15, 3.6.1.28, 3.6.1.3, 3.6.1.39, 3.6.1.5, 3.6.1.6, 3.6.1.9, 3.6.3.44, 3.6.4.1, 3.6.4.12, 3.6.4.13, 3.6.4.2, 3.6.4.8, 3.6.4.9
   H(+) + H(+) + UDP + phosphate ⇌ UTP (3-) + H2O  (intracellular)
   Genes: MTR_5g040710 or MTR_7g085090
   KEGG R00159

52. Uridine 5'-monophosphate phosphohydrolase, EC 3.1.3.1, 3.1.3.2, 3.1.3.25, 3.1.3.31, 3.1.3.5, 3.1.4.16
   H2O + UMP(2-) ⇌ uridine + phosphate  (intracellular)
   Genes: MTR_070s0018 or MTR_1g090380 or MTR_1g104500 or MTR_2g099720 or MTR_5g006290
   KEGG R00963

53. Uridine ribohydrolase, EC 3.2.2.3
   H2O + uridine ⇌ uracil + beta-D-ribose  (intracellular)
   Genes: MTR_7g104270
   KEGG R01080

54. 5,6-Dihydrouracil:NADP+ oxidoreductase, EC 1.3.1.1, 1.3.1.2
   H(+) + uracil + NADPH ⇌ NADP(+) + 5,6-dihydrouracil  (intracellular)
   Genes: MTR_6g071210
   KEGG R00978

55. 5,6-Dihydrouracil amidohydrolase, EC 3.5.2.2
   H2O + 5,6-dihydrouracil ⇌ H(+) + N-carbamoyl-beta-alaninate  (intracellular)
   Genes: MTR_5g089280
   KEGG R02269

56. 5,6-Dihydrouracil:NAD+ oxidoreductase, EC 1.3.1.1
   H(+) + NADH(2-) + uracil ⇌ 5,6-dihydrouracil + NAD(+)  (intracellular)
   Genes: MTR_6g071210
   KEGG R00977

57. (S)-dihydroorotate:NAD+ oxidoreductase, EC 1.3.1.14, 1.3.3.2, 1.3.99.11
   H(+) + NADH(2-) + orotate ⇌ (S)-dihydroorotate + NAD(+)  (intracellular)
   Genes: MTR_1g114530
   KEGG R01869

58. (S)-dihydroorotate amidohydrolase, EC 3.5.2.3
   H2O + (S)-dihydroorotate ⇌ H(+) + N-carbamoyl-L-aspartate(2-)  (intracellular)
   Genes: MTR_4g078370
   KEGG R01993

59. (S)-dihydroorotate:quinone oxidoreductase, EC 1.3.5.2
   orotate + a quinol ⇌ a quinone + (S)-dihydroorotate  (intracellular)
   Genes: MTR_1g114530
   KEGG R01868

60. (S)-dihydroorotate:fumarate oxidoreductase, EC 1.3.98.1
   orotate + succinate(2-) ⇌ (S)-dihydroorotate + fumarate(2-)  (intracellular)
   Genes: MTR_1g114530
   KEGG R01867

61. 5,6-Dihydrothymine:NAD+ oxidoreductase, EC 1.3.1.1
   H(+) + NADH(2-) + thymine ⇌ 5,6-dihydrothymine + NAD(+)  (intracellular)
   Genes: MTR_6g071210
   KEGG R01414

62. 5,6-Dihydrothymine:NADP+ oxidoreductase, EC 1.3.1.2
   H(+) + thymine + NADPH ⇌ NADP(+) + 5,6-dihydrothymine  (intracellular)
   Genes: MTR_6g071210
   KEGG R01415

63. 5,6-Dihydrothymine amidohydrolase, EC 3.5.2.2
   H2O + 5,6-dihydrothymine ⇌ H(+) + 3-ureido-isobutyrate  (intracellular)
   Genes: MTR_5g089280
   KEGG R03055

64. NADPH:oxidized-thioredoxin oxidoreductase, EC 1.6.4.5, 1.8.1.9
   H(+) + thioredoxin disulfide + NADPH ⇌ thioredoxin + NADP(+)  (intracellular)
   Genes: MTR_5g024900
   KEGG R02016

65. 2'-Deoxyuridine 5'-diphosphate:oxidized-thioredoxin 2'-oxidoreductase, EC 1.17.4.1
   thioredoxin + UDP ⇌ thioredoxin disulfide + H2O + dUDP  (intracellular)
   Genes: MTR_8g092510
   KEGG R02018

66. 2'-Deoxycytidine diphosphate:oxidized-thioredoxin 2'-oxidoreductase, EC 1.17.4.1
   thioredoxin + CDP ⇌ thioredoxin disulfide + H2O + dCDP  (intracellular)
   Genes: MTR_8g092510
   KEGG R02024

67. ATP:dCMP phosphotransferase, EC 2.7.4.14, 2.7.4.25, 2.7.4.-
   dCDP + ADP ⇌ dCMP(2-) + ATP  (intracellular)
   Genes: MTR_5g068940 or MTR_8g009520
   KEGG R01665

68. 2'-Deoxycytidine 5'-monophosphate phosphohydrolase, EC 3.1.3.-, 3.1.3.5
   H2O + dCMP(2-) ⇌ 2'-deoxycytidine + phosphate  (intracellular)
   Genes: MTR_070s0018 or MTR_1g090380 or MTR_1g104500 or MTR_2g099720 or MTR_5g006290
   KEGG R01664

69. dCDP nucleotidohydrolase, EC 3.6.1.12, 3.6.1.15, 3.6.1.19, 3.6.1.6, 3.6.1.9
   H2O + dCDP ⇌ H(+) + dCMP(2-) + phosphate  (intracellular)
   Genes: MTR_5g068940 or MTR_8g009520
   KEGG R01667

70. uracil hydro-lyase (adding D-ribose 5-phosphate;pseudouridine-5'-phosphate-forming), EC 3.2.-.-, 4.2.1.70
   H2O + pseudouridine 5'-phosphate(2-) ⇌ uracil + D-ribose 5-phosphate  (intracellular)
   Genes: MTR_4g031220
   KEGG R01055

71. ATP:dTDP phosphotransferase, EC 2.7.4.6
   H(+) + dTDP + ATP ⇌ dTTP(3-) + ADP  (intracellular)
   Genes: MTR_4g104030
   KEGG R02093

72. dTTP nucleotidohydrolase, EC 3.6.1.15, 3.6.1.39, 3.6.1.5
   H2O + dTTP(3-) ⇌ H(+) + dTDP + phosphate  (intracellular)
   Genes: MTR_5g040710 or MTR_7g085090
   KEGG R02095

73. CTP phosphohydrolase, EC 3.1.3.2, 3.1.3.8, 3.1.4.16, 3.1.4.37, 3.6.1.15, 3.6.1.28, 3.6.1.3, 3.6.1.5, 3.6.1.6, 3.6.1.9, 3.6.3.44, 3.6.4.1, 3.6.4.12, 3.6.4.13, 3.6.4.2, 3.6.4.8, 3.6.4.9
   H2O + CTP(3-) ⇌ H(+) + CDP + phosphate  (intracellular)
   Genes: MTR_5g040710 or MTR_7g085090
   KEGG R00569

74. ATP:CDP phosphotransferase, EC 2.7.4.3, 2.7.4.6
   H(+) + CDP + ATP ⇌ CTP(3-) + ADP  (intracellular)
   Genes: MTR_4g104030
   KEGG R00570

75. CDP phosphohydrolase, EC 3.1.3.2, 3.1.3.31, 3.1.4.16, 3.1.4.37, 3.6.1.15, 3.6.1.5, 3.6.1.6, 3.6.1.9, 3.6.4.9
   H2O + CDP ⇌ H(+) + CMP + phosphate  (intracellular)
   Genes: MTR_5g040710 or MTR_7g085090
   KEGG R00514

76. ATP:CMP phosphotransferase, EC 2.7.4.14, 2.7.4.25, 2.7.4.3
   CDP + ADP ⇌ ATP + CMP  (intracellular)
   Genes: MTR_5g068940 or MTR_8g009520
   KEGG R00512

Subsystem: Pyrimidine metabolism